Organism: Olea europaea
Source: MapMan bin assignment (PLAZA 5.0)

Genes assigned to this bin (1):
- Oeu048479.1

MapMan bin: DNA damage response > DNA damage sensing and signalling > DNA damage checkpoint activation > 9-1-1 complex recruiting factor (RAD17)
Identifier: 14.1.3.3
Parent bin: DNA damage response > DNA damage sensing and signalling > DNA damage checkpoint activation
